A KEGG organism pathway
Organism: Massilia litorea (Prokaryotes > Bacteria > Betaproteobacteria > Massilia)
Genes are placed on KEGG's reference pathway by orthology. The organism may not use every step.

## Reactions
UDP-glucose <=> UDP-glucuronate. UDP-glucose + H2O + 2 NAD+ <=> UDP-glucuronate + 2 NADH + 2 H+ (R00286, EC 1.1.1.22). Catalysed by UDPglucose 6-dehydrogenase: LPB04_19085.
D-Glucose 1-phosphate => UDP-glucose. UTP + D-Glucose 1-phosphate <=> Diphosphate + UDP-glucose (R00289, EC 2.7.7.9). Catalysed by UTP--glucose-1-phosphate uridylyltransferase: LPB04_09550, galU (LPB04_15680); UTP---glucose-1-phosphate uridylyltransferase: LPB04_22195.
2,5-Dioxopentanoate => 2-Oxoglutarate. 2,5-Dioxopentanoate + NADP+ + H2O <=> 2-Oxoglutarate + NADPH + H+ (R00264, EC 1.2.1.26). Catalysed by 2,5-dioxopentanoate dehydrogenase: LPB04_16820.
D-Ribulose 5-phosphate <=> D-Xylulose 5-phosphate (R01529, EC 5.1.3.1). Catalysed by ribulose-phosphate 3-epimerase: rpe (LPB04_02605).

This pathway is Pentose and glucuronate interconversions - Massilia litorea.
KEGG pathway mlir00040
Class: Metabolism > Carbohydrate metabolism
